A KEGG organism pathway
Organism: Candidatus Phytoplasma solani (Prokaryotes > Bacteria > Mycoplasmatota > Phytoplasma)
The steps and any description are KEGG's general ones. This genome's genes are matched to them by orthology.
Only part of this genome's gene assignments is listed here.

## Genes
- folA (S284_03470): dihydrofolate reductase [K00287; EC 1.5.1.3]
- thyA (S284_03480): thymidylate synthase [K00560; EC 2.1.1.45]
- glyA (S284_03240): glycine hydroxymethyltransferase [K00600; EC 2.1.2.1]

Name of this pathway: Folate transport and metabolism - Candidatus Phytoplasma solani
KEGG pathway psol04981
Class: Organismal Systems > Digestive system
